UMP biosynthesis via de novo pathway in Bifidobacterium pullorum subsp. gallinarum

Class: Pyrimidine metabolism. Proteins placed by automatic annotation (unreviewed entries).

Sub-pathway: (S)-dihydroorotate from bicarbonate
Step 1 of 3: carbamoyl-phosphate synthase (glutamine-hydrolyzing) (EC 6.3.5.5); glutaminase (EC 3.5.1.2). Genes: carA (BIGA_1310, A0A087APY6)
  hydrogencarbonate + L-glutamine + 2 ATP + H2O = carbamoyl phosphate + L-glutamate + 2 ADP + phosphate + 2 H(+) [RHEA:18633]
  L-glutamine + H2O = L-glutamate + NH4(+) [RHEA:15889]
Step 1 of 3: carbamoyl-phosphate synthase (glutamine-hydrolyzing) (EC 6.3.5.5); carbamoyl-phosphate synthase (ammonia) (EC 6.3.4.16). Genes: carB (BIGA_1309, A0A087APY5)
  hydrogencarbonate + L-glutamine + 2 ATP + H2O = carbamoyl phosphate + L-glutamate + 2 ADP + phosphate + 2 H(+) [RHEA:18633]
  hydrogencarbonate + NH4(+) + 2 ATP = carbamoyl phosphate + 2 ADP + phosphate + 2 H(+) [RHEA:18029]
Step 2 of 3: aspartate carbamoyltransferase (EC 2.1.3.2). Genes: BIGA_0089 (A0A087AS22)
  carbamoyl phosphate + L-aspartate = N-carbamoyl-L-aspartate + phosphate + H(+) [RHEA:20013]

Sub-pathway: UMP from orotate
Step 1 of 2: orotate phosphoribosyltransferase (EC 2.4.2.10). Genes: pyrE (BIGA_0096, A0A087AS28)
  orotidine 5'-phosphate + diphosphate = orotate + 5-phospho-alpha-D-ribose 1-diphosphate [RHEA:10380]
Step 2 of 2: orotidine-5'-phosphate decarboxylase (EC 4.1.1.23). Genes: BIGA_1308 (A0A087APY4), pyrF (BIGA_0093, A0A087AS25)
  orotidine 5'-phosphate + H(+) = UMP + CO2 [RHEA:11596]

Not placed at a step:
Member. Genes: pyrD (BIGA_0095, A0A087AS27)
  (S)-dihydroorotate + A = orotate + AH2 [RHEA:18073]
